Organism: endosymbiont of Galathealinum brachiosum. Proteins placed by automatic annotation (unreviewed entries).

Sub-pathway: L-homoserine from L-aspartate
Step 1 of 3: aspartate kinase (EC 2.7.2.4). Genes: DIZ80_06320 (A0A370DGS2)
  L-aspartate + ATP = 4-phospho-L-aspartate + ADP [RHEA:23776]
Step 2 of 3: aspartate-semialdehyde dehydrogenase (EC 1.2.1.11). Genes: asd (DIZ80_05145, A0A370DIV6)
  L-aspartate 4-semialdehyde + phosphate + NADP(+) = 4-phospho-L-aspartate + NADPH + H(+) [RHEA:24284]
Step 3 of 3: homoserine dehydrogenase (EC 1.1.1.3). Genes: DIZ80_02410 (A0A370DK62)
  L-homoserine + NAD(+) = L-aspartate 4-semialdehyde + NADH + H(+) [RHEA:15757]

Sub-pathway: O-succinyl-L-homoserine from L-homoserine
Step 1 of 1: homoserine O-succinyltransferase (EC 2.3.1.46). Genes: metAS (DIZ80_13360, A0A370D860)
  L-homoserine + succinyl-CoA = O-succinyl-L-homoserine + CoA [RHEA:22008]

Sub-pathway: L-homocysteine from O-succinyl-L-homoserine
Step 1 of 1. Genes: metZ (DIZ80_05065, A0A370DKZ6)
  O-succinyl-L-homoserine + hydrogen sulfide = L-homocysteine + succinate [RHEA:27826]

Sub-pathway: L-methionine from L-homocysteine (MetH route)
Step 1 of 1: methionine synthase (EC 2.1.1.13). Genes: DIZ80_15590 (A0A370D9D9)
  (6S)-5-methyl-5,6,7,8-tetrahydrofolate + L-homocysteine = (6S)-5,6,7,8-tetrahydrofolate + L-methionine [RHEA:11172]

Pathway: L-methionine biosynthesis via de novo pathway (amino-acid biosynthesis) in endosymbiont of Galathealinum brachiosum.
